2016505.3 (emmamglass/ProbioticsAndWomensHealth): Pentose and glucuronate interconversions
Organism: Parenemella sanctibonifatiensis
15 reactions and 16 genes.
The model file names no subsystems; reactions are grouped by the subsystem or pathway that their identifiers have in BiGG, VMH, KEGG or MetaCyc, so a group may be only a fragment of its pathway.
Gene identifiers with a prefix, such as svi:Svir_07080, appear to be sequence matches in KEGG and can belong to other species.

reaction | equation | compartment | EC | gene rule | PMID
D-glucuronate aldose-ketose-isomerase | beta-D-Glucuronic acid <=> D-Fructuronate | cytosol | 5.3.1.12 | svi:Svir_07080 | -
D-Mannonate:NAD+ 5-oxidoreductase | D-Mannonate + NAD <=> NADH + H+ + D-Fructuronate | cytosol | 1.1.1.57 | nml:Namu_4288 or rain:Rai3103_12925 | -
D-Galacturonate aldose-ketose-isomerase | galacturonate <=> D-Tagaturonate | cytosol | 5.3.1.12 | svi:Svir_07080 | -
D-mannonate hydro-lyase | D-Mannonate => H2O + 2-keto-3-deoxygluconate | cytosol | 4.2.1.8 | prv:G7070_13920 | -
ATP:D-ribulose 5-phosphotransferase | alpha-D-Ribulose + ATP <=> ADP + H+ + D-Ribulose5-phosphate | cytosol | 2.7.1.16 | aaci:ASQ49_15450 or vei:Veis_2684 | -
ATP:L-ribulose 5-phosphotransferase | L-Ribulose + ATP <=> L-ribulose-5-phosphate + ADP + H+ | cytosol | 2.7.1.16 | aaci:ASQ49_15450 | -
Ribulose Phosphate 3 Epimerase | L-ribulose-5-phosphate <=> L-Xylulose 5-phosphate | cytosol | 5.-.-.-, 5.1.3.1, 5.1.3.22 | pgm:PGRAT_31780 | -
L-ribulose-5-phosphate 4-epimerase | L-ribulose-5-phosphate <=> D-Xylulose5-phosphate | cytosol | 5.1.3.4 | brx:BH708_11675 | -
Xylulokinase | D-Lyxulose + ATP <=> D-Xylulose5-phosphate + ADP + H+ | cytosol | 2.7.1.17 | aji:C0Z10_00260 | -
2,5-dioxopentanoate:NADP+ 5-oxidoreductase | 2,5-Dioxopentanoate + H2O + NADP <=> NADPH + 2-Oxoglutarate + 2 H+ | cytosol | 1.2.1.26, 1.2.1.3 | sld:T261_0279 or cva:CVAR_0341 | -
2,3-cis-polyol(DPN) dehydrogenase (C3-5) | NAD + Xylitol <=> NADH + H+ + D-Lyxulose | cytosol | 1.1.1.9 | tpyo:X956_09100 | -
D-xylose:NADP+ 1-oxidoreductase | beta-D-Xylose + NADP <=> D-Xylonolactone + NADPH + H+ | cytosol | 1.1.1.179 | pta:HPL003_12505 | -
5-Dehydro-4-deoxy-D-glucuronate ketol-isomerase | 5-Dehydro-4-deoxy-D-glucuronate <=> 2,5-Diketo-3-deoxy-D-gluconate | cytosol | 5.3.1.17 | prv:G7070_11025 | -
GALU | UTP + Glucose-1-phosphate <=> PPi + UDP-glucose | cytosol | 2.7.7.9 | actz:CWT12_05270 | -
D-Altronate Hydro-Lyase (2-Dehydro-3-Deoxy-D-Gluconate-Forming) | D-Altronate => H2O + 2-keto-3-deoxygluconate | cytosol | 4.2.1.7 | svi:Svir_07160 | -

Genes: aji:C0Z10_00260, svi:Svir_07080, prv:G7070_13920, pgm:PGRAT_31780, aaci:ASQ49_15450, vei:Veis_2684, sld:T261_0279, cva:CVAR_0341, tpyo:X956_09100, brx:BH708_11675, pta:HPL003_12505, prv:G7070_11025, actz:CWT12_05270, nml:Namu_4288, rain:Rai3103_12925, svi:Svir_07160